Organism: Shimwellia blattae DSM 4481 NBRC 105725, genome GCF_000262305.1 (Gammaproteobacteria); 43 of 67 orthologous groups of one pathway present.

- DusA, tRNA-dihydrouridine synthase (COG0042; EC 1.3.1.91): EBL_RS01605 (WP_002442126.1, 321 aa), EBL_RS06580 (WP_002439881.1, 310 aa), EBL_RS17750 (WP_002445206.1, 332 aa)
- MiaA, tRNA A37 N6-isopentenylltransferase MiaA (COG0324; EC 2.5.1.75): EBL_RS17330 (WP_002441604.1, 320 aa)
- MiaB, tRNA A37 methylthiotransferase MiaB (COG0621; EC 2.8.4.3): EBL_RS12450 (WP_002439441.1, 444 aa), EBL_RS13115 (WP_002439237.1, 474 aa)
- MiaE, tRNA isopentenyl-2-thiomethyl-A37 hydroxylase MiaE (COG4445): EBL_RS16950 (WP_002441757.1, 254 aa)
- TsaB, tRNA A37 threonylcarbamoyladenosine modification protein TsaB (COG1214): EBL_RS08560 (WP_002443956.1, 231 aa)
- TsaC, tRNA A37 threonylcarbamoyladenosine synthetase subunit TsaC/SUA5/YrdC (COG0009; EC 2.7.7.87): EBL_RS01535 (WP_002445342.1, 190 aa), EBL_RS07775 (WP_002443084.1, 206 aa)
- TsaD, tRNA A37 threonylcarbamoyltransferase TsaD (COG0533; EC 2.3.1.234): EBL_RS02565 (WP_002443275.1, 339 aa)
- TsaE, tRNA A37 threonylcarbamoyladenosine biosynthesis protein TsaE (COG0802): EBL_RS17345 (WP_002441599.1, 153 aa)
- TcdA, tRNA A37 threonylcarbamoyladenosine dehydratase (COG1179): EBL_RS03915 (WP_002442361.1, 269 aa)
- Bud32, tRNA A37 threonylcarbamoyltransferase component Bud32 (COG3642): EBL_RS18890 (WP_002442593.1, 233 aa)
- TrmB, tRNA G46 N7-methylase TrmB (COG0220; EC 2.1.1.33): EBL_RS03170 (WP_002444919.1, 239 aa)
- TrmD, tRNA G37 N-methylase TrmD (COG0336; EC 2.1.1.228): EBL_RS04565 (WP_002444297.1, 257 aa)
- MnmA, tRNA U34 2-thiouridine synthase MnmA/TrmU, contains the PP-loop ATPase domain (COG0482; EC 2.8.1.13): EBL_RS11450 (WP_034920063.1, 369 aa)
- MnmC, tRNA U34 5-methylaminomethyl-2-thiouridine-forming methyltransferase MnmC (COG4121; EC 2.1.1.61): EBL_RS05860 (WP_002439693.1, 665 aa)
- MnmE, tRNA U34 5-carboxymethylaminomethyl modifying GTPase MnmE/TrmE (COG0486): EBL_RS19435 (WP_002443728.1, 454 aa)
- MnmG, tRNA U34 5-carboxymethylaminomethyl modifying enzyme MnmG/GidA (COG0445): EBL_RS19235 (WP_002443654.1, 629 aa)
- PcnB, tRNA nucleotidyltransferase/poly(A) polymerase (COG0617; EC 2.7.7.72): EBL_RS02585 (WP_002443282.1, 413 aa), EBL_RS15570 (WP_217995384.1, 464 aa)
- QueA, S-adenosylmethionine:tRNA-ribosyltransferase-isomerase (queuine synthetase) (COG0809; EC 2.4.99.17): EBL_RS14110 (WP_002444722.1, 357 aa)
- QueC, 7-cyano-7-deazaguanine synthase (queuosine biosynthesis) (COG0603; EC 6.3.4.20): EBL_RS13920 (WP_002444601.1, 231 aa)
- QueD, 6-pyruvoyl-tetrahydropterin synthase (COG0720; EC 4.1.2.50): EBL_RS04095 (WP_002442439.1, 121 aa)
- QueE, 7-carboxy-7-deazaguanine synthase NrdG/QueE (COG0602; EC:4.3.99.3): EBL_RS04090 (WP_002442437.1, 223 aa), EBL_RS17015 (WP_002441730.1, 154 aa)
- QueFC, NADPH-dependent 7-cyano-7-deazaguanine reductase QueF, C-terminal domain (COG0780; EC 1.7.1.13): EBL_RS03965 (WP_002442382.1, 282 aa)
- QueG, Epoxyqueuosine reductase QueG (queuosine biosynthesis) (COG1600; EC 1.17.99.6): EBL_RS17355 (WP_002441596.1, 379 aa)
- SelU, tRNA 2-selenouridine synthase SelU, contains rhodanese domain (COG2603; EC 2.5.1.-): EBL_RS13615 (WP_002439037.1, 372 aa)
- SpoU, tRNA G18 (ribose-2'-O)-methylase SpoU (COG0566; EC 2.1.1.34): EBL_RS04700 (WP_002441450.1, 343 aa), EBL_RS17285 (WP_002441624.1, 244 aa), EBL_RS19015 (WP_002442538.1, 229 aa)
- RluF, tRNA(Tyr)-35 pseudouridylate synthase RluF (COG1187): EBL_RS06390 (WP_002439843.1, 231 aa), EBL_RS07780 (WP_002443086.1, 293 aa), EBL_RS11435 (WP_002440290.1, 209 aa), EBL_RS17850 (WP_002445417.1, 298 aa)
- Tgt, Queuine/archaeosine tRNA-ribosyltransferase (COG0343; EC 2.4.2.29): EBL_RS14105 (WP_002444720.1, 375 aa)
- TilS, tRNA(Ile)-lysidine synthase TilS/MesJ or tRNA-C32 2-thiocytidine synthase TtcA (COG0037; EC 6.3.4.19;EC 2.8.1.-): EBL_RS09580 (WP_002440915.1, 311 aa), EBL_RS15345 (WP_002441070.1, 436 aa)
- TmcA, tRNA(Met) C34 N-acetyltransferase TmcA (COG1444; EC 2.3.1.193): EBL_RS05140 (WP_014715886.1, 680 aa)
- Trm4, tRNA-C34 or C48 C5-methylase Trm4/Trm9 (COG0144; EC:2.1.1.229;EC 2.1.1.-): EBL_RS01505 (WP_002445350.1, 429 aa), EBL_RS08390 (WP_232002153.1, 462 aa)
- Trm7, tRNA-C32/G34 (ribose-2'-O)-methylase Trm7 (COG0293; EC 2.1.1.205): EBL_RS01935 (WP_014715747.1, 208 aa)
- TrmA, tRNA/tmRNA/rRNA uracil-C5-methylase, TrmA/RlmC/RlmD family (COG2265; EC 2.1.1.35;EC 2.1.1.189;EC 2.1.1.190): EBL_RS04025 (WP_002442409.1, 432 aa), EBL_RS12340 (WP_002439481.1, 381 aa), EBL_RS18540 (WP_002442743.1, 368 aa)
- TrmJ, tRNA-C32,U32 (ribose-2'-O)-methylase TrmJ or a related methyltransferase (COG0565; EC 2.1.1.200): EBL_RS04900 (WP_002441368.1, 245 aa), EBL_RS16210 (WP_002443995.1, 228 aa)
- Dcm, tRNA-C38 C5-methylase DNMT2/TRDMT1 (COG0270; EC 2.1.1.204): EBL_RS07390 (WP_174270544.1, 478 aa), EBL_RS10590 (WP_002440505.1, 344 aa), EBL_RS19915 (WP_002443622.1, 358 aa)
- CmoM, tRNA-U34 5-carboxymethoxyuridine methylase CmoM (COG2227; EC:2.1.1.-): EBL_RS06255 (WP_002439817.1, 244 aa)
- TapT, tRNA-U47 aminocarboxypropyltransferase TapT (COG1187; EC:2.5.1.25): EBL_RS06390 (WP_002439843.1, 231 aa), EBL_RS07780 (WP_002443086.1, 293 aa), EBL_RS11435 (WP_002440290.1, 209 aa), EBL_RS17850 (WP_002445417.1, 298 aa)
- TrmL, tRNA(Leu) C34 or U34 (ribose-2'-O)-methylase TrmL, contains SPOUT domain (COG0219; EC 2.1.1.207): EBL_RS18805 (WP_002442631.1, 157 aa)
- TrmN6, tRNA1(Val) A37 N6-methylase TrmN6 (COG4123; EC 2.1.1.223): EBL_RS04725 (WP_002441440.1, 245 aa)
- TrmO, tRNA (Thr-GGU) A37 N6-methylase (COG1720; EC 2.1.1.-): EBL_RS15310 (WP_002441058.1, 237 aa)
- Trm14, tRNA-G6 N2-methylase Trm14 (COG0116; EC 2.1.1.256): EBL_RS12010 (WP_002439590.1, 705 aa)
- TruA, tRNA-U38,U39,U40 pseudouridine synthase TruA (COG0101; EC 5.4.99.12): EBL_RS05890 (WP_002439707.1, 269 aa)
- TruB, tRNA-U55 pseudouridine synthase TruB (COG0130; EC 5.4.99.25): EBL_RS02025 (WP_002441974.1, 314 aa)
- TruD, tRNA(Glu) U13 pseudouridine synthase TruD (COG0585; EC 5.4.99.27): EBL_RS04155 (WP_002442464.1, 349 aa)
Not found in this genome: Pcc1 (COG2892), Trm11 (COG1041), CCA1 (COG1746), Cgi121 (COG1617), Gcd14 (COG2519), Pus10 (COG1258), SEN2 (COG1676), TadA (COG0590), Tan1 (COG1818), Thg1 (COG4021), TiaS (COG1571), TmcAL (COG1323), Trl1 (COG5324), Trm5 (COG2520), TrmFO (COG1206), CmoB (COG0500), TrmK (COG2384), TrmR (COG4122), TrmY (COG1901), Trm1 (COG1867), Trm10 (COG2419), Tyw1 (COG0731), Tyw3 (COG1590),  (COG2117)

Pathway or system: tRNA modification.
